Glycerolipid metabolism - Bacillus tequilensis
KEGG pathway bteq00561
Organism: Bacillus tequilensis (Prokaryotes > Bacteria > Bacilli > Bacillus)
The steps and any description are KEGG's general ones. This genome's genes are matched to them by orthology.
Only part of this genome's gene assignments is listed here.
Class: Metabolism > Lipid metabolism

Acylglycerol degradation (module M00098, partly present):
1. Triacylglycerol => 1,2-Diacyl-sn-glycerol. Triacylglycerol + H2O <=> 1,2-Diacyl-sn-glycerol + Fatty acid (R02250, EC 3.1.1.3). Catalysed by triacylglycerol lipase: lipA (G4P54_01555), G4P54_10630, G4P54_10635.
2. 1,2-Diacyl-sn-glycerol => 1-Acylglycerol. 1,2-Diacyl-sn-glycerol + H2O <=> 1-Acylglycerol + Fatty acid (R02687, EC 3.1.1.3). Catalysed by triacylglycerol lipase: lipA, G4P54_10630, G4P54_10635.
3. 1-Acylglycerol => Glycerol. Reaction R01351.

Further reactions:
1-Acyl-sn-glycerol 3-phosphate => Phosphatidate. Phosphatidate + CoA <=> 1-Acyl-sn-glycerol 3-phosphate + Acyl-CoA (R02241, EC 2.3.1.51). Catalysed by 1-acyl-sn-glycerol-3-phosphate acyltransferase: G4P54_05075.
Glycerol => sn-Glycerol 3-phosphate. ATP + Glycerol <=> ADP + sn-Glycerol 3-phosphate (R00847, EC 2.7.1.30). Catalysed by glycerol kinase: glpK (G4P54_04950).
Acyl phosphate + sn-Glycerol 3-phosphate => 1-Acyl-sn-glycerol 3-phosphate. Acyl phosphate + sn-Glycerol 3-phosphate <=> 1-Acyl-sn-glycerol 3-phosphate + Orthophosphate (R12241, EC 2.3.1.275). Catalysed by acyl phosphate:glycerol-3-phosphate acyltransferase: plsY (G4P54_10295).
1,2-Diacyl-sn-glycerol => Phosphatidate. ATP + 1,2-Diacyl-sn-glycerol <=> ADP + Phosphatidate (R02240, EC 2.7.1.107). Catalysed by diacylglycerol kinase (ATP): G4P54_03650.
1,2-Diacyl-sn-glycerol => 3-D-Glucosyl-1,2-diacylglycerol. UDP-glucose + 1,2-Diacyl-sn-glycerol <=> UDP + 3-D-Glucosyl-1,2-diacylglycerol (R02689, EC 2.4.1.315). Catalysed by processive 1,2-diacylglycerol beta-glucosyltransferase: G4P54_11495.
3-D-Glucosyl-1,2-diacylglycerol => Diglucosyldiacylglycerol. 3-D-Glucosyl-1,2-diacylglycerol + UDP-glucose <=> Diglucosyldiacylglycerol + UDP (R04377, EC 2.4.1.315). Catalysed by processive 1,2-diacylglycerol beta-glucosyltransferase: G4P54_11495.
Diglucosyldiacylglycerol => Glycerophosphoglycoglycerolipid. Phosphatidylglycerol + Diglucosyldiacylglycerol <=> 1,2-Diacyl-sn-glycerol + Glycerophosphoglycoglycerolipid (R05081, EC 2.7.8.20). Catalysed by lipoteichoic acid synthase: G4P54_03835, ltaS (G4P54_04040), G4P54_13005, G4P54_17110.
Digalactosyl-diacylglycerol => 1,2-Diacyl-3-beta-D-galactosyl-sn-glycerol. Digalactosyl-diacylglycerol + H2O <=> 1,2-Diacyl-3-beta-D-galactosyl-sn-glycerol + D-Galactose (R04470, EC 3.2.1.22). Catalysed by alpha-galactosidase: G4P54_15355.
alpha-Kojibiosyldiacylglycerol => Glycerophosphoglycoglycerolipid. Phosphatidylglycerol + alpha-Kojibiosyldiacylglycerol <=> 1,2-Diacyl-sn-glycerol + Glycerophosphoglycoglycerolipid (R10849, EC 2.7.8.20). Catalysed by lipoteichoic acid synthase: G4P54_03835, ltaS, G4P54_13005, G4P54_17110.
D-Glyceraldehyde <=> D-Glycerate. D-Glyceraldehyde + NAD+ + H2O <=> D-Glycerate + NADH + H+ (R01752, EC 1.2.1.3). Catalysed by aldehyde dehydrogenase (NAD+): dhaS (G4P54_11100), G4P54_19530, G4P54_19975, G4P54_20435.
D-Glycerate => 2-Phospho-D-glycerate. D-Glycerate + ATP <=> 2-Phospho-D-glycerate + ADP (R08572, EC 2.7.1.165). Catalysed by glycerate 2-kinase: G4P54_20510.
Acyl-[acyl-carrier protein] => Acyl phosphate. Acyl-[acyl-carrier protein] + Orthophosphate <=> Acyl phosphate + Acyl-carrier protein (R12240, EC 2.3.1.274). Catalysed by phosphate acyltransferase: plsX (G4P54_08300).
